Pathway: Tryptophan metabolism - Populus alba (white poplar)
KEGG pathway palz00380
Organism: Populus alba (white poplar) (Eukaryotes > Plants > Eudicots > Willow family)
Genes are placed on KEGG's reference pathway by orthology. The organism may not use every step.
Class: Metabolism > Amino acid metabolism

## Melatonin biosynthesis, plants, tryptophan => serotonin => melatonin (module M00936, partly present)
1. L-Tryptophan => Tryptamine. L-Tryptophan <=> Tryptamine + CO2 (R00685, EC 4.1.1.105, 4.1.1.28). Catalysed by aromatic-L-amino-acid/L-tryptophan decarboxylase: 118036529, 118037453, 118047365, 118050027, 118053337.
2. Tryptamine => Serotonin. Reaction R12659. No gene is listed for this step.
3. Serotonin => N-Acetylserotonin. Acetyl-CoA + Serotonin <=> CoA + N-Acetylserotonin (R02911, EC 2.3.1.87). Catalysed by aralkylamine N-acetyltransferase: 118039988, 118047196.
4. N-Acetylserotonin => Melatonin. S-Adenosyl-L-methionine + N-Acetylserotonin <=> S-Adenosyl-L-homocysteine + Melatonin (R03130, EC 2.1.1.4). Catalysed by caffeic acid 3-O-methyltransferase / acetylserotonin O-methyltransferase / flavone 3'-O-methyltransferase: 118037805, 118040848, 118041177, 118041178, 118042464, 118043955, 118043959, 118063366, 118063469, 118063471; acetylserotonin O-methyltransferase, plant: 118028147, 118031527, 118031665, 118033044, 118033045, 118040150, 118043678, 118043679, 118043680, 118050422, 118050424, 118050428, 118058863, 118058865.

## Further reactions
  5-Hydroxy-L-tryptophan => Serotonin. 5-Hydroxy-L-tryptophan <=> Serotonin + CO2 (R02701, EC 4.1.1.28). Catalysed by aromatic-L-amino-acid/L-tryptophan decarboxylase: 118036529, 118037453, 118047365, 118050027, 118053337.
  3-Hydroxyanthranilate => Cinnavalininate. 2 3-Hydroxyanthranilate + 4 Oxygen <=> Cinnavalininate + 2 Superoxide + 2 Hydrogen peroxide + 2 H+ (R02670, EC 1.11.1.6). Catalysed by catalase: 118029955, 118042081, 118061924.
  Indole-3-acetate => 2-Oxoindole-3-acetate. Indole-3-acetate + 2-Oxoglutarate + Oxygen <=> 2-Oxoindole-3-acetate + Succinate + CO2 (R12501, EC 1.14.11.-). Catalysed by 2-oxoglutarate-dependent dioxygenase: 118040737.
  Indole-3-acetaldehyde => Indole-3-acetate. Indole-3-acetaldehyde + NAD+ + H2O <=> Indole-3-acetate + NADH + H+ (R02678, EC 1.2.1.3). Catalysed by aldehyde dehydrogenase (NAD+): 118029250, 118033016, 118044512, 118044547, 118052017, 118054869, 118057029, 118062439, 118063101; aldehyde dehydrogenase family 7 member A1: 118034844, 118037985.
  Indolepyruvate => Indole-3-acetate. Indolepyruvate + NADPH + H+ + Oxygen <=> Indole-3-acetate + NADP+ + H2O + CO2 (R10181, EC 1.14.13.168). Catalysed by indole-3-pyruvate monooxygenase: 118029205, 118030056, 118048947, 118050068, 118050330, 118051056, 118051087, 118052556, 118053474, 118057940, 118063274.
  Indolepyruvate => L-Tryptophan. L-Methionine + Indolepyruvate <=> 4-Methylthio-2-oxobutanoic acid + L-Tryptophan (R12055, EC 2.6.1.-). Catalysed by aromatic aminotransferase: 118031730.
  (Indol-3-yl)acetamide => Indole-3-acetate. (Indol-3-yl)acetamide + H2O <=> Indole-3-acetate + Ammonia (R03096, EC 3.5.1.4). Catalysed by amidase: 118040485, 118040486, 118040488, 118058784, 118058785, 118060810, 118060811.
  L-Tryptophan => Indolepyruvate. L-Tryptophan + Pyruvate <=> Indolepyruvate + L-Alanine (R10180, EC 2.6.1.99). Catalysed by L-tryptophan---pyruvate aminotransferase: 118038235, 118044886, 118045457, 118057452.
  2-Oxoadipate => Glutaryl-CoA. 2-Oxoadipate + CoA + NAD+ <=> Glutaryl-CoA + CO2 + NADH + H+ (R01933, EC 1.2.1.-). Catalysed by dihydrolipoyl dehydrogenase: 118046482, 118062423, 118062478; 2-oxoglutarate dehydrogenase E2 component (dihydrolipoamide succinyltransferase): 118035338, 118040099, 118056833.
  Crotonoyl-CoA => (S)-3-Hydroxybutanoyl-CoA. (S)-3-Hydroxybutanoyl-CoA <=> Crotonoyl-CoA + H2O (R03026, EC 4.2.1.17). Catalysed by enoyl-CoA hydratase: 118046139, 118062452.
  Acetoacetyl-CoA => Acetyl-CoA. 2 Acetyl-CoA <=> CoA + Acetoacetyl-CoA (R00238, EC 2.3.1.9). Catalysed by acetyl-CoA C-acetyltransferase: 118032251, 118048920.
  5-Hydroxykynurenine => 5-Hydroxykynurenamine. 5-Hydroxykynurenamine + CO2 <=> 5-Hydroxykynurenine (R04909, EC 4.1.1.28). Catalysed by aromatic-L-amino-acid/L-tryptophan decarboxylase: 118036529, 118037453, 118047365, 118050027, 118053337.
  5-Hydroxyindoleacetaldehyde => 5-Hydroxyindoleacetate. 5-Hydroxyindoleacetaldehyde + NAD+ + H2O <=> 5-Hydroxyindoleacetate + H+ + NADH (R04903, EC 1.2.1.3). Catalysed by aldehyde dehydrogenase (NAD+): 118029250, 118033016, 118044512, 118044547, 118052017, 118054869, 118057029, 118062439, 118063101; aldehyde dehydrogenase family 7 member A1: 118034844, 118037985.
